L-histidine biosynthesis in Mycoplasmopsis anatis 1340

Class: Amino-acid biosynthesis. Proteins placed by automatic annotation (unreviewed entries).

Sub-pathway: L-histidine from 5-phospho-alpha-D-ribose 1-diphosphate
Step 8 of 9: histidinol-phosphatase (EC 3.1.3.15). Genes: GIG_00055 (F9QCE5)
  L-histidinol phosphate + H2O = L-histidinol + phosphate [RHEA:14465]
